A KEGG organism pathway
Organism: Bacillus weihaiensis (Prokaryotes > Bacteria > Bacilli > Bacillus)
Projected from a reference pathway through KEGG orthologs, so not all of it need apply to this organism.

[Reactions]
- L-Tyrosine <=> 3-(4-Hydroxyphenyl)pyruvate. L-Tyrosine + 2-Oxoglutarate <=> 3-(4-Hydroxyphenyl)pyruvate + L-Glutamate (R00734, EC 2.6.1.9). Catalysed by histidinol-phosphate aminotransferase: A9C19_07535.
- Prephenate => 3-(4-Hydroxyphenyl)pyruvate. Prephenate + NAD+ <=> 3-(4-Hydroxyphenyl)pyruvate + CO2 + NADH + H+ (R01728, EC 1.3.1.12). Catalysed by prephenate dehydrogenase: A9C19_07540.

This pathway is Novobiocin biosynthesis - Bacillus weihaiensis.
KEGG pathway bwh00401
Class: Metabolism > Biosynthesis of other secondary metabolites
